# Valine, leucine and isoleucine degradation - Erysipelothrix sp. HDW6C
KEGG pathway erd00280
Organism: Erysipelothrix sp. HDW6C (Prokaryotes > Bacteria > other Bacillota > Erysipelothrix)
Genes are placed on KEGG's reference pathway by orthology. The organism may not use every step.
Class: Metabolism > Amino acid metabolism

Reactions
Enzyme N6-(dihydrolipoyl)lysine => Enzyme N6-(lipoyl)lysine. Enzyme N6-(dihydrolipoyl)lysine + NAD+ <=> Enzyme N6-(lipoyl)lysine + NADH + H+ (R07618, EC 1.8.1.4). Catalysed by dihydrolipoyl dehydrogenase: lpdA (G7062_09400).
Acetyl-CoA <=> Acetoacetyl-CoA. 2 Acetyl-CoA <=> CoA + Acetoacetyl-CoA (R00238, EC 2.3.1.9). Catalysed by acetyl-CoA C-acetyltransferase: G7062_01345.
Acetyl-CoA + Acetoacetyl-CoA => (S)-3-Hydroxy-3-methylglutaryl-CoA. (S)-3-Hydroxy-3-methylglutaryl-CoA + CoA <=> Acetyl-CoA + H2O + Acetoacetyl-CoA (R01978, EC 2.3.3.10). Catalysed by hydroxymethylglutaryl-CoA synthase: G7062_01350.
(S)-3-Hydroxyisobutyrate <=> (S)-Methylmalonate semialdehyde. (S)-3-Hydroxyisobutyrate + NAD+ <=> (S)-Methylmalonate semialdehyde + NADH + H+ (R05066, EC 1.1.1.31). Catalysed by 3-hydroxyisobutyrate dehydrogenase: G7062_09050.
(S)-Methylmalonate semialdehyde => Methylmalonate. (S)-Methylmalonate semialdehyde + NAD+ + H2O <=> Methylmalonate + NADH + H+ (R03869, EC 1.2.1.3). Catalysed by aldehyde dehydrogenase (NAD+): G7062_01500.
2-Methyl-3-oxopropanoate => Propanoyl-CoA. 2-Methyl-3-oxopropanoate + CoA + NAD+ <=> Propanoyl-CoA + CO2 + NADH + H+ (R00922, EC 1.2.1.27). Catalysed by malonate-semialdehyde dehydrogenase (acetylating) / methylmalonate-semialdehyde dehydrogenase: G7062_02720.
